EMBL GEMs Prolixibacter bellariivorans ATCC BAA 1284: 4 hydroxyphenylacetate catabolism
Organism: Prolixibacter bellariivorans ATCC BAA 1284
7 reactions and 2 genes.
The model file names no subsystems; reactions are grouped by the subsystem or pathway that their identifiers have in BiGG, VMH, KEGG or MetaCyc, so a group may be only a fragment of its pathway.

1. 4 hydroxyphenylacetate 3 monooxygenase FADH2, EC 1.14.14.9
   Flavin adenine dinucleotide reduced + O2 + 4-Hydroxyphenylacetate -> Flavin adenine dinucleotide oxidized + H2O + 3-4-Dihydroxyphenylacetate  (cytosol)
   Genes: WP_025866091.1

2. 3 4 dihydroxyphenylacetate 2 3 dioxygenase, EC 1.13.11.15
   O2 + 3-4-Dihydroxyphenylacetate -> H+ + 2-Hydroxy-5-carboxymethylmuconate-Semialdehyde  (cytosol)

3. 4 carboxy 2 hydroxymuconate 6 semialdehyde dehydrogenase, EC 1.2.1.60
   H2O + Nicotinamide adenine dinucleotide + 2-Hydroxy-5-carboxymethylmuconate-Semialdehyde -> 2 H+ + Nicotinamide adenine dinucleotide - reduced + 5-Carboxymethyl-2-hydroxymuconate  (cytosol)

4. 5 carboxymethyl 2 hydroxymuconate delta isomerase, EC 5.3.3.10
   5-Carboxymethyl-2-hydroxymuconate -> 5-Carboxy-2-oxohept-3-enedioate  (cytosol)

5. 5 carboxy 2 oxohept 3 enedioate decarboxylation
   H+ + 5-Carboxy-2-oxohept-3-enedioate -> CO2 + 2-Hydroxyhepta-2-4-dienedioate  (cytosol)
   Genes: WP_025865476.1

6. 2hh24dd hydratase
   H2O + 2-Hydroxyhepta-2-4-dienedioate -> 4-Hydroxy-2-ketopimelate  (cytosol)

7. 4h2kpi Lyase, EC 4.1.2.52
   4-Hydroxy-2-ketopimelate -> Pyruvate + Succinic semialdehyde  (cytosol)